Lipid IV(A) biosynthesis in Candidatus Hamiltonella defensa 5AT (Acyrthosiphon pisum)

Class: Glycolipid biosynthesis. Proteins placed by automatic annotation (unreviewed entries).

Sub-pathway: lipid IV(A) from (3R)-3-hydroxytetradecanoyl-[acyl-carrier-protein] and UDP-N-acetyl-alpha-D-glucosamine
Step 3 of 6: UDP-3-O-(3-hydroxymyristoyl)glucosamine N-acyltransferase (EC 2.3.1.191). Genes: lpxD (HDEF_0590, C4K439)
  a UDP-3-O-[(3R)-3-hydroxyacyl]-alpha-D-glucosamine + a (3R)-hydroxyacyl-[ACP] = a UDP-2-N,3-O-bis[(3R)-3-hydroxyacyl]-alpha-D-glucosamine + holo-[ACP] + H(+) [RHEA:53836]
  UDP-3-O-[(3R)-3-hydroxytetradecanoyl]-alpha-D-glucosamine + (3R)-hydroxytetradecanoyl-[ACP] = UDP-2-N,3-O-bis[(3R)-3-hydroxytetradecanoyl]-alpha-D-glucosamine + holo-[ACP] + H(+) [RHEA:17817]
Step 5 of 6: lipid-A-disaccharide synthase (EC 2.4.1.182). Genes: lpxB (HDEF_0587, C4K436)
  a lipid X + a UDP-2-N,3-O-bis[(3R)-3-hydroxyacyl]-alpha-D-glucosamine = a lipid A disaccharide + UDP + H(+) [RHEA:67828]
  2-N,3-O-bis[(3R)-3-hydroxytetradecanoyl]-alpha-D-glucosaminyl 1-phosphate + UDP-2-N,3-O-bis[(3R)-3-hydroxytetradecanoyl]-alpha-D-glucosamine = lipid A disaccharide (E. coli) + UDP + H(+) [RHEA:22668]
